Pathway: Lysine biosynthesis - Chromobacterium vaccinii
KEGG pathway cvc00300
Organism: Chromobacterium vaccinii (Prokaryotes > Bacteria > Betaproteobacteria > Chromobacterium)
Derived from the reference map by orthology, which does not show that the pathway is active here.
Only part of this genome's gene assignments is listed here.
Class: Metabolism > Amino acid metabolism

Lysine biosynthesis, succinyl-DAP pathway, aspartate => lysine (module M00016, complete in this genome):
1. L-Aspartate => 4-Phospho-L-aspartate. ATP + L-Aspartate <=> ADP + 4-Phospho-L-aspartate (R00480, EC 2.7.2.4). Catalysed by aspartate kinase: BKX93_18150.
2. 4-Phospho-L-aspartate => L-Aspartate 4-semialdehyde. L-Aspartate 4-semialdehyde + Orthophosphate + NADP+ <=> 4-Phospho-L-aspartate + NADPH + H+ (R02291, EC 1.2.1.11). Catalysed by aspartate-semialdehyde dehydrogenase: BKX93_04355, BKX93_04360.
3. L-Aspartate 4-semialdehyde => (2S,4S)-4-Hydroxy-2,3,4,5-tetrahydrodipicolinate. L-Aspartate 4-semialdehyde + Pyruvate <=> (2S,4S)-4-Hydroxy-2,3,4,5-tetrahydrodipicolinate + H2O (R10147, EC 4.3.3.7). Catalysed by 4-hydroxy-tetrahydrodipicolinate synthase: BKX93_00480, BKX93_08765.
4. (2S,4S)-4-Hydroxy-2,3,4,5-tetrahydrodipicolinate => 2,3,4,5-Tetrahydrodipicolinate. 2,3,4,5-Tetrahydrodipicolinate + NAD+ + H2O <=> (2S,4S)-4-Hydroxy-2,3,4,5-tetrahydrodipicolinate + NADH + H+ (R04198, EC 1.17.1.8). Catalysed by 4-hydroxy-tetrahydrodipicolinate reductase: BKX93_22270. Alternatively: 2,3,4,5-Tetrahydrodipicolinate + NADP+ + H2O <=> (2S,4S)-4-Hydroxy-2,3,4,5-tetrahydrodipicolinate + NADPH + H+ (R04199, EC 1.17.1.8). Catalysed by 4-hydroxy-tetrahydrodipicolinate reductase: BKX93_22270.
5. 2,3,4,5-Tetrahydrodipicolinate => N-Succinyl-2-L-amino-6-oxoheptanedioate. Succinyl-CoA + 2,3,4,5-Tetrahydrodipicolinate + H2O <=> CoA + N-Succinyl-2-L-amino-6-oxoheptanedioate (R04365, EC 2.3.1.117). Catalysed by 2,3,4,5-tetrahydropyridine-2,6-dicarboxylate N-succinyltransferase: BKX93_13150.
6. N-Succinyl-2-L-amino-6-oxoheptanedioate <=> N-Succinyl-LL-2,6-diaminoheptanedioate. N-Succinyl-LL-2,6-diaminoheptanedioate + 2-Oxoglutarate <=> N-Succinyl-2-L-amino-6-oxoheptanedioate + L-Glutamate (R04475, EC 2.6.1.17). Catalysed by N-succinyldiaminopimelate aminotransferase: BKX93_13145.
7. N-Succinyl-LL-2,6-diaminoheptanedioate => LL-2,6-Diaminoheptanedioate. N-Succinyl-LL-2,6-diaminoheptanedioate + H2O <=> Succinate + LL-2,6-Diaminoheptanedioate (R02734, EC 3.5.1.18). Catalysed by succinyl-diaminopimelate desuccinylase: BKX93_20290.
8. LL-2,6-Diaminoheptanedioate <=> meso-2,6-Diaminoheptanedioate (R02735, EC 5.1.1.7). Catalysed by diaminopimelate epimerase: BKX93_03465.
9. meso-2,6-Diaminoheptanedioate => L-Lysine. meso-2,6-Diaminoheptanedioate <=> L-Lysine + CO2 (R00451, EC 4.1.1.20). Catalysed by diaminopimelate decarboxylase: BKX93_09605, BKX93_10515, BKX93_22135.

Further reactions:
meso-2,6-Diaminoheptanedioate => UDP-N-acetylmuramoyl-L-alanyl-gamma-D-glutamyl-meso-2,6-diaminopimelate. ATP + UDP-N-acetylmuramoyl-L-alanyl-D-glutamate + meso-2,6-Diaminoheptanedioate <=> ADP + Orthophosphate + UDP-N-acetylmuramoyl-L-alanyl-gamma-D-glutamyl-meso-2,6-diaminopimelate (R02788, EC 6.3.2.13). Catalysed by UDP-N-acetylmuramoyl-L-alanyl-D-glutamate--2,6-diaminopimelate ligase: BKX93_15620.
UDP-N-acetylmuramoyl-L-alanyl-gamma-D-glutamyl-meso-2,6-diaminopimelate => UDP-N-acetylmuramoyl-L-alanyl-D-glutamyl-6-carboxy-L-lysyl-D-alanyl-D-alanine. ATP + UDP-N-acetylmuramoyl-L-alanyl-gamma-D-glutamyl-meso-2,6-diaminopimelate + D-Alanyl-D-alanine <=> ADP + Orthophosphate + UDP-N-acetylmuramoyl-L-alanyl-D-glutamyl-6-carboxy-L-lysyl-D-alanyl-D-alanine (R04617, EC 6.3.2.10). Catalysed by UDP-N-acetylmuramoyl-tripeptide--D-alanyl-D-alanine ligase: BKX93_15625.
L-Homoserine <=> L-Aspartate 4-semialdehyde. L-Homoserine + NAD+ <=> L-Aspartate 4-semialdehyde + NADH + H+ (R01773, EC 1.1.1.3). Catalysed by homoserine dehydrogenase: BKX93_18030.
L-Homoserine <=> L-Aspartate 4-semialdehyde. L-Homoserine + NADP+ <=> L-Aspartate 4-semialdehyde + NADPH + H+ (R01775, EC 1.1.1.3). Catalysed by homoserine dehydrogenase: BKX93_18030.

Modules complete in this genome:
Lysine biosynthesis, succinyl-DAP pathway, aspartate => lysine (M00016)
